5-phospho-alpha-D-ribose 1-diphosphate biosynthesis in Geothermobacter ehrlichii

Class: Metabolic intermediate biosynthesis. Proteins placed by automatic annotation (unreviewed entries).

Sub-pathway: 5-phospho-alpha-D-ribose 1-diphosphate from D-ribose 5-phosphate (route I)
Step 1 of 1: ribose-phosphate diphosphokinase (EC 2.7.6.1). Genes: prs (EDC39_1054, A0A5D3WJX5)
  D-ribose 5-phosphate + ATP = 5-phospho-alpha-D-ribose 1-diphosphate + AMP + H(+) [RHEA:15609]

Not placed at a step:
Member: phosphopentomutase (EC 5.4.2.7). Genes: deoB (EDC39_10732, A0A5D3WJL3)
  2-deoxy-alpha-D-ribose 1-phosphate = 2-deoxy-D-ribose 5-phosphate [RHEA:27658]
  alpha-D-ribose 1-phosphate = D-ribose 5-phosphate [RHEA:18793]
